A KEGG organism pathway
Organism: Leptospira weilii (Prokaryotes > Bacteria > Spirochaetota > Leptospira)
Derived from the reference map by orthology, which does not show that the pathway is active here.

[Genes]
  hfq (FHG68_08055): RNA chaperone Hfq [K03666]
  FHG68_18685: anthranilate synthase component I [K01657; EC 4.1.3.27]
  FHG68_18680: aminodeoxychorismate/anthranilate synthase component II [K01658; EC 4.1.3.27]
  FHG68_08635: glycosyltransferase family 2 protein [K12990; EC 2.4.1.-]
  FHG68_06235: response regulator [K07667]
  FHG68_07950: antibiotic biosynthesis monooxygenase [K11530; EC 5.3.1.32]
  FHG68_00450: long-chain fatty acid--CoA ligase [K01897; EC 6.2.1.3]
  FHG68_09620: long-chain fatty acid--CoA ligase [K01897; EC 6.2.1.3]
  FHG68_10415: long-chain fatty acid--CoA ligase [K01897; EC 6.2.1.3]
  FHG68_13760: bifunctional diaminohydroxyphosphoribosylaminopyrimidine deaminase/5-amino-6-(5-phosphoribosylamino)uracil reductase [K11752; EC 3.5.4.26, 1.1.1.193]
  FHG68_02365: ABC transporter substrate-binding protein [K02035]
  FHG68_14830: ABC transporter permease [K02033]
  FHG68_14825: ABC transporter permease subunit [K02034]
  FHG68_09225: ABC transporter ATP-binding protein [K02031]
  FHG68_18880: ABC transporter ATP-binding protein [K02031]
  FHG68_03850: ATP-binding cassette domain-containing protein [K02032]
  yidC (FHG68_00770): membrane protein insertase YidC [K03217]
  secE (FHG68_04490): preprotein translocase subunit SecE [K03073]
  secG (FHG68_08775): preprotein translocase subunit SecG [K03075]
  secY (FHG68_16400): preprotein translocase subunit SecY [K03076]
  yajC (FHG68_13780): preprotein translocase subunit YajC [K03210]
  secA (FHG68_11720): preprotein translocase subunit SecA [K03070; EC 7.4.2.8]

Name of this pathway: Quorum sensing - Leptospira weilii
KEGG pathway lwl02024
Class: Cellular Processes > Cellular community - prokaryotes
